AGORA2 Escherichia coli MS 79 10: Nitrogen metabolism
Organism: Escherichia coli MS 79 10
6 reactions and 3 genes.

1. carbamate hydro-lyase, EC 4.2.1.104
   Cyanate + H2O → Carbamate  (cytosol)
   Genes: HMPREF9349_RS19920

2. carbamate hydro-lyase, EC 4.2.1.104
   Carbamate + 2 H+ ⇌ CO2 + Ammonium  (cytosol)
   Genes: HMPREF9349_RS19920

3. Cyanate C-N-lyase
   Cyanate + H+ + Bicarbonate ⇌ Carbamate + CO2  (cytosol)
   Genes: HMPREF9349_RS19920

4. nitric oxide dioxygenase, EC 1.14.12.17
   NADH + 2 Nitric oxide + 2 O2 → H+ + NAD+ + 2 Nitrate  (cytosol)
   Genes: HMPREF9349_RS07060

5. nitric oxide dioxygenase, EC 1.14.12.17
   NADPH + 2 Nitric oxide + 2 O2 → H+ + NADP+ + 2 Nitrate  (cytosol)
   Genes: HMPREF9349_RS07060

6. Ureidoglycolate hydrolase, EC 3.5.3.19
   H2O + 2 H+ + (-)-Ureidoglycolate → CO2 + glyoxylate + 2 Ammonium  (cytosol)
   Genes: HMPREF9349_RS09290

Genes: HMPREF9349_RS19920, HMPREF9349_RS07060, HMPREF9349_RS09290